Organism: Salvia bowleyana
Source: MapMan bin assignment (PLAZA 5.0)

Genes assigned to this bin (1):
- SalBow6G3880

MapMan bin: Lipid metabolism > lipid degradation > glycerol metabolism > glycerol-3-phosphatase
Identifier: 5.7.4.1
Parent bin: Lipid metabolism > lipid degradation > glycerol metabolism
